NAD(+) biosynthesis in Desulfitobacterium hafniense Y51

Class: Cofactor biosynthesis. Proteins placed by automatic annotation (unreviewed entries).

Sub-pathway: NAD(+) from deamido-NAD(+) (ammonia route)
Step 1 of 1: NAD(+) synthase (EC 6.3.1.5). Genes: nadE (DSY0788, Q24ZG5)
  deamido-NAD(+) + NH4(+) + ATP = AMP + diphosphate + NAD(+) + H(+) [RHEA:21188]

Sub-pathway: iminoaspartate from L-aspartate (oxidase route)
Step 1 of 1: L-aspartate oxidase (EC 1.4.3.16). Genes: nadB (DSY0213, Q251P0)
  L-aspartate + O2 = iminosuccinate + H2O2 [RHEA:25876]

Sub-pathway: nicotinate D-ribonucleotide from nicotinate
Step 1 of 1: nicotinate phosphoribosyltransferase (EC 6.3.4.21). Genes: pncB (DSY0787, Q24ZG6)
  5-phospho-alpha-D-ribose 1-diphosphate + nicotinate + ATP + H2O = nicotinate beta-D-ribonucleotide + ADP + phosphate + diphosphate [RHEA:36163]

Sub-pathway: quinolinate from iminoaspartate
Step 1 of 1: quinolinate synthase (EC 2.5.1.72). Genes: nadA (DSY4411, Q24P42)
  iminosuccinate + dihydroxyacetone phosphate = quinolinate + phosphate + 2 H2O + H(+) [RHEA:25888]

Sub-pathway: nicotinate D-ribonucleotide from quinolinate
Step 1 of 1: nicotinate-nucleotide diphosphorylase (carboxylating) (EC 2.4.2.19). Genes: nadC (DSY0214, Q251N9)
  nicotinate beta-D-ribonucleotide + CO2 + diphosphate = quinolinate + 5-phospho-alpha-D-ribose 1-diphosphate + 2 H(+) [RHEA:12733]
